A KEGG organism pathway
Organism: Cottoperca gobio (Eukaryotes > Animals > Fishes > other Teleostei)
Projected from a reference pathway through KEGG orthologs, so not all of it need apply to this organism.

## Reaction sequence 1
1) L-Glutamate => gamma-L-Glutamyl-L-cysteine. ATP + L-Glutamate + L-Cysteine <=> ADP + Orthophosphate + gamma-L-Glutamyl-L-cysteine (R00894, EC 6.3.2.2). Catalysed by glutamate---cysteine ligase catalytic subunit: gclc (115019946); glutamate---cysteine ligase regulatory subunit: gclm (115006563).
2) gamma-L-Glutamyl-L-cysteine => Glutathione. ATP + gamma-L-Glutamyl-L-cysteine + Glycine <=> ADP + Orthophosphate + Glutathione (R00497, EC 6.3.2.3). Catalysed by glutathione synthase: gss (115011406).

## Further reactions
- gamma-L-Glutamyl-L-cysteine => L-Cysteine + 5-Oxoproline. gamma-L-Glutamyl-L-cysteine <=> 5-Oxoproline + L-Cysteine (R02743, EC 4.3.2.9). Catalysed by gamma-glutamylcyclotransferase: ggcta (115016263).
- 5-Oxoproline => L-Glutamate. ATP + 5-Oxoproline + 2 H2O <=> ADP + Orthophosphate + L-Glutamate (R00251, EC 3.5.2.9). Catalysed by 5-oxoprolinase (ATP-hydrolysing): oplah (115025220).
- NADPH + Glutathione disulfide => NADP+ + Glutathione. 2 Glutathione + NADP+ <=> Glutathione disulfide + NADPH + H+ (R00115, EC 1.8.1.7). Catalysed by glutathione reductase (NADPH): gsr (115014906).
- Glutathione => Glutathione disulfide. Hydrogen peroxide + 2 Glutathione <=> Glutathione disulfide + 2 H2O (R00274, EC 1.11.1.9). Catalysed by glutathione peroxidase: gpx7 (115006868), gpx1b (115007860), gpx8 (115012927), gpx3 (115014472), gpx2 (115027510).
- Glutathione => Cys-Gly + L-Glutamate. Glutathione + H2O <=> Cys-Gly + L-Glutamate (R00494, EC 3.4.19.13). Catalysed by gamma-glutamyltranspeptidase / glutathione hydrolase: 115007099, 115008574, ggt7 (115011267); gamma-glutamyltranspeptidase / glutathione hydrolase / leukotriene-C4 hydrolase: ggt5a (115013022), ggt1a (115013024), ggt1b (115016861), ggt5b (115017215).
- Cys-Gly => Glycine + L-Cysteine. Cys-Gly + H2O <=> L-Cysteine + Glycine (R00899, EC 3.4.11.1, 3.4.11.2). Catalysed by leucyl aminopeptidase: 115014142; aminopeptidase N: 115009306, 115009841, anpeplb (115009864), 115027786, 115027791; cytosol aminopeptidase: lap3 (115010470).
- Glutathione + L-Amino acid => (5-L-Glutamyl)-L-amino acid + Cys-Gly. Glutathione + L-Amino acid <=> Cys-Gly + (5-L-Glutamyl)-L-amino acid (R01262, EC 2.3.2.2). Catalysed by gamma-glutamyltranspeptidase / glutathione hydrolase: 115007099, 115008574, ggt7; gamma-glutamyltranspeptidase / glutathione hydrolase / leukotriene-C4 hydrolase: ggt5a, ggt1a, ggt1b, ggt5b.
- (5-L-Glutamyl)-L-amino acid <=> 5-Oxoproline + L-Amino acid (R03749, EC 4.3.2.9). Catalysed by gamma-glutamylcyclotransferase: ggcta.
- Glutathione => Glutathione disulfide. Insulin + 2 Glutathione <=> Reduced insulin + Glutathione disulfide (R02824, EC 1.8.4.2). Catalysed by protein-disulfide reductase (glutathione): txndc12 (115022561).
- Glutathione => Glutathione disulfide. Lipid hydroperoxide + 2 Glutathione <=> Lipid + Glutathione disulfide + 2 H2O (R03167, EC 1.11.1.12). Catalysed by phospholipid-hydroperoxide glutathione peroxidase: gpx4a (115006643), 115023020.
- RX + Glutathione => R-S-Glutathione. RX + Glutathione <=> Halide + R-S-Glutathione (R03522, EC 2.5.1.18). Catalysed by glutathione S-transferase: 115011397, gstt1a (115013457), gstt1b (115014003), 115015946, 115015947, gstr (115015950), 115019651, 115019653, 115019969, 115020289, mgst3a (115023104), mgst3b (115027381), mgst1.2 (115028612); glutathione S-transferase kappa 1: gstk1 (115021860); glutathione transferase: lancl1 (115016746).
- R-S-Glutathione => R-S-Cysteinylglycine + L-Glutamate. R-S-Glutathione + H2O <=> R-S-Cysteinylglycine + L-Glutamate (R03916, EC 2.3.2.2). Catalysed by gamma-glutamyltranspeptidase / glutathione hydrolase: 115007099, 115008574, ggt7; gamma-glutamyltranspeptidase / glutathione hydrolase / leukotriene-C4 hydrolase: ggt5a, ggt1a, ggt1b, ggt5b.
- R-S-Cysteinylglycine => S-Substituted L-cysteine + Glycine. R-S-Cysteinylglycine + H2O <=> S-Substituted L-cysteine + Glycine (R04951, EC 3.4.11.1, 3.4.11.2). Catalysed by leucyl aminopeptidase: 115014142; aminopeptidase N: 115009306, 115009841, anpeplb, 115027786, 115027791; cytosol aminopeptidase: lap3.
- S-Substituted L-cysteine + Acetyl-CoA => S-Substituted N-acetyl-L-cysteine. Acetyl-CoA + S-Substituted L-cysteine <=> CoA + S-Substituted N-acetyl-L-cysteine (R04950, EC 2.3.1.80). Catalysed by N-acetyltransferase 8: nat8l2 (115007748), 115011241, nat8 (115027023).
- Glutathione => Glutathione disulfide. Protein dithiol + Glutathione disulfide <=> Protein disulfide + 2 Glutathione (R03915, EC 1.8.4.2). Catalysed by protein-disulfide reductase (glutathione): txndc12.
- Glutathione <=> Cys-Gly + 5-Oxoproline (R11861, EC 4.3.2.7). Catalysed by glutathione-specific gamma-glutamylcyclotransferase: chac2 (115025085), 115027494, chac1 (115028780).
- Glutathione => Glutathione disulfide. 2 Glutathione + ROOH <=> Glutathione disulfide + H2O + ROH (R12578, EC 1.11.1.27). Catalysed by peroxiredoxin 6: prdx6 (115006682), 115022445.
- Spermidine => Spermine. S-Adenosylmethioninamine + Spermidine <=> 5'-Methylthioadenosine + Spermine (R02869, EC 2.5.1.22). Catalysed by spermine synthase: 115013944, sms (115019225).
- Tryparedoxin => Tryparedoxin disulfide. 2'-Deoxyribonucleoside diphosphate + Tryparedoxin disulfide + H2O <=> Ribonucleoside diphosphate + Tryparedoxin (R08363, EC 1.17.4.1). Catalysed by ribonucleoside-diphosphate reductase subunit M1: 115017304, 115018713; ribonucleoside-diphosphate reductase subunit M2: rrm2 (115006257), rrm2b (115015625).
- Trypanothione => Trypanothione disulfide. 2'-Deoxyribonucleoside diphosphate + Trypanothione disulfide + H2O <=> Ribonucleoside diphosphate + Trypanothione (R08364, EC 1.17.4.1). Catalysed by ribonucleoside-diphosphate reductase subunit M1: 115017304, 115018713; ribonucleoside-diphosphate reductase subunit M2: rrm2, rrm2b.
- NADP+ => NADPH. Isocitrate + NADP+ <=> 2-Oxoglutarate + CO2 + NADPH + H+ (R00267, EC 1.1.1.42). Catalysed by isocitrate dehydrogenase: idh2 (115009706), 115025112, idh1 (115026354).
- NADP+ => NADPH. 6-Phospho-D-gluconate + NADP+ <=> D-Ribulose 5-phosphate + CO2 + NADPH + H+ (R01528, EC 1.1.1.44). Catalysed by 6-phosphogluconate dehydrogenase: pgd (115010734).
- NADP+ => NADPH. beta-D-Glucose 6-phosphate + NADP+ <=> D-Glucono-1,5-lactone 6-phosphate + NADPH + H+ (R02736, EC 1.1.1.363, 1.1.1.49). Catalysed by glucose-6-phosphate 1-dehydrogenase: 115010629, 115010712.
- L-Ornithine => Putrescine. L-Ornithine <=> Putrescine + CO2 (R00670, EC 4.1.1.17). Catalysed by ornithine decarboxylase: 115011851, odc1 (115027615).
- Putrescine => Spermidine. S-Adenosylmethioninamine + Putrescine <=> 5'-Methylthioadenosine + Spermidine (R01920, EC 2.5.1.16). Catalysed by spermidine synthase: srm (115010410).
- Cadaverine => Aminopropylcadaverine. S-Adenosylmethioninamine + Cadaverine <=> 5'-Methylthioadenosine + Aminopropylcadaverine (R08359, EC 2.5.1.16). Catalysed by spermidine synthase: srm.

Name of this pathway: Glutathione metabolism - Cottoperca gobio
KEGG pathway cgob00480
Class: Metabolism > Metabolism of other amino acids

## Modules complete in this genome
- Glutathione biosynthesis, glutamate => glutathione (M00118)
